Biosynthesis of ansamycins in Caldicellulosiruptor kronotskyensis (strain DSM 18902 / VKM B-2412 / 2002)
Subsystem of Path2Models BMID000000141837, a genome-scale metabolic model of Caldicellulosiruptor kronotskyensis (strain DSM 18902 / VKM B-2412 / 2002). It holds 1 reaction and 3 genes.
The model assigns no subsystems; reactions are grouped by the KEGG pathway of their KEGG reaction, so a group may be only a fragment of its pathway. Arrows are two-way because the pipeline did not curate directions.

1. sedoheptulose-7-phosphate:D-glyceraldehyde-3-phosphate glycolaldehydetransferase, EC 2.2.1.-, 2.2.1.1
   sedoheptulose 7-phosphate(2-) + 1-deoxy-1-imino-D-erythrose 4-phosphate <=> 3-amino-3-deoxy-D-fructose 6-phosphate + D-ribose 5-phosphate  (intracellular)
   Genes: Calkro_0226 or Calkro_0597 or Calkro_0598
   KEGG R06590